16bestgem Saccharina latissima FEMALE, a genome-scale metabolic model of Saccharina latissima: subsystems with one or two reactions (part 11 of 12)

- a (3R)-3-hydroxydodecanoyl-[acp] + UDP-3-N-[(3R)-3-hydroxyhexanoyl]-α-3-amino-3-deoxy-D-glucosamine → UDP-2-N-[(3R)-3-hydroxydodecanoyl]-3-N-[(3R)-3-hydroxyhexanoyl]-α-3-amino-3-deoxy-D-glucosamine + a soluble [acyl-carrier protein] + H+ in the cytosol. RXN2B4Q-50, encoded by predicted_SJ13427_vs_S-latissima_F_contig1448.
- dephospho-lipid IVA (Brucella) + ATP → lipid IVA (Brucella) + ADP + H+ in the cytosol. RXN2B4Q-53, encoded by S_latissima_F_contig967_17434_1.
Subsystem: lipid IVA biosynthesis (2,3-diamino-2,3-dideoxy-D-glucopyranose-containing)

- lipid A disaccharide (H. pylori) + ATP → lipid IVA (H. pylori) + ADP + H+ in the cytosol. RXN2DNV-3, encoded by S_latissima_F_contig967_17434_1.
- a (3R)-3-hydroxyoctadecanoyl-[acp] + UDP-3-O-[(3R)-3-hydroxy-hexadecanoyl]-α-D-glucosamine → UDP-2-N-[(3R)-3-hydroxyoctadecanoyl]-3-O-[(3R)-3-hydroxyhexadecanoyl]-α-D-glucosamine + a soluble [acyl-carrier protein] + H+ in the cytosol. RXNI-27, encoded by predicted_SJ13427_vs_S-latissima_F_contig1448.
Subsystem: lipid IVA biosynthesis (H. pylori)

- 5-hydroxy-L-tryptophan + H+ → serotonin + CO2 in the cytosol. 5-hydroxytryptophan decarboxylase, encoded by (S_latissima_F_contig2188_6707_1) or (S_latissima_F_contig261_8177_1) or (S_latissima_F_contig235_7340_1) or (S_latissima_F_contig235_7340_1 and S_latissima_F_contig235_7341_1) or (S_latissima_F_contig755_15394_1) or (S_latissima_F_contig235_7341_1).
Subsystem: serotonin and melatonin biosynthesis

- S-adenosyl-L-methionine + zymosterol → H+ + S-adenosyl-L-homocysteine + fecosterol in the cytosol. S-Adenosyl-L-methionine:zymosterol C-methyltransferase, encoded by (S_latissima_F_contig41_11319_1) or (S_latissima_F_contig970_17473_1) or (S_latissima_F_contig41_11319_1 and S_latissima_F_contig970_17473_1).
- episterol + dioxygen + 2 a ferrocytochrome b5 + 2 H+ → ergosta-5,7,24(28)-trien-3β-ol + 2 H2O + 2 a ferricytochrome b5 in the cytosol. C-5 sterol desaturase, encoded by (S_latissima_F_contig23_7118_1) or (S_latissima_F_contig338_10080_1).
Subsystem: ergosterol biosynthesis I

- H+ + (4-hydroxyphenyl)acetaldehyde + NADH → 4-tyrosol + NAD+ in the cytosol. 4-Hydroxyphenylethanol:NAD+ oxidoreductase, encoded by (S_latissima_F_contig2240_6904_1) or (S_latissima_F_contig451_11947_1 and S_latissima_F_contig451_11946_1 and S_latissima_F_contig1837_5224_1 and S_latissima_F_contig1837_5225_1 and S_latissima_F_contig451_11942_1 and S_latissima_F_contig451_11943_1) or (S_latissima_F_contig2060_6223_1).
- L-tyrosine + H+ → tyramine + CO2 in the cytosol. L-Tyrosine carboxy-lyase, encoded by (S_latissima_F_contig2188_6707_1) or (S_latissima_F_contig261_8177_1) or (S_latissima_F_contig235_7340_1) or (S_latissima_F_contig235_7341_1) or (S_latissima_F_contig235_7340_1 and S_latissima_F_contig235_7341_1) or (S_latissima_F_contig755_15394_1).
Subsystem: salidroside biosynthesis

- H+ + L-dopa → dopamine + CO2 in the cytosol. 3-Hydroxy-L-tyrosine carboxy-lyase, encoded by (S_latissima_F_contig2188_6707_1) or (S_latissima_F_contig261_8177_1) or (S_latissima_F_contig235_7341_1) or (S_latissima_F_contig235_7340_1) or (S_latissima_F_contig235_7340_1 and S_latissima_F_contig235_7341_1) or (S_latissima_F_contig755_15394_1).
Subsystem: betaxanthin biosynthesis (via dopamine)

- H+ + L-dopa → dopamine + CO2 in the cytosol. 3-Hydroxy-L-tyrosine carboxy-lyase, encoded by (S_latissima_F_contig2188_6707_1) or (S_latissima_F_contig261_8177_1) or (S_latissima_F_contig235_7341_1) or (S_latissima_F_contig235_7340_1) or (S_latissima_F_contig235_7340_1 and S_latissima_F_contig235_7341_1) or (S_latissima_F_contig755_15394_1).
Subsystem: L-dopa degradation II (bacterial)

- H+ + L-dopa → dopamine + CO2 in the cytosol. 3-Hydroxy-L-tyrosine carboxy-lyase, encoded by (S_latissima_F_contig2188_6707_1) or (S_latissima_F_contig261_8177_1) or (S_latissima_F_contig235_7341_1) or (S_latissima_F_contig235_7340_1) or (S_latissima_F_contig235_7340_1 and S_latissima_F_contig235_7341_1) or (S_latissima_F_contig755_15394_1).
- S-adenosyl-L-methionine + dopamine → H+ + S-adenosyl-L-homocysteine + 3-methoxytyramine in the cytosol. S-Adenosyl-L-methionine:catechol O-methyltransferase, encoded by S_latissima_F_contig724_15127_1.
Subsystem: betaxanthin biosynthesis

- acetaldehyde + H2O + NAD+ → acetate + NADH + 2 H+ in the cytosol. Acetaldehyde:NAD+ oxidoreductase, encoded by (S_latissima_F_contig288_8940_1) or (S_latissima_F_contig706_14903_1) or (S_latissima_F_contig914_16930_1) or (S_latissima_F_contig113_1071_1) or (S_latissima_F_contig1158_1272_1) or (S_latissima_F_contig68_14612_1) or (S_latissima_F_contig288_8940_1 and S_latissima_F_contig1158_1272_1) or (S_latissima_F_contig914_16930_1 and S_latissima_F_contig914_16931_1) or (S_latissima_F_contig376_10697_1) or (S_latissima_F_contig914_16931_1) or (S_latissima_F_contig42_11439_1) or (S_latissima_F_contig484_12345_1) or (S_latissima_F_contig1707_4655_1) or (S_latissima_F_contig718_15048_1) or (S_latissima_F_contig172_4727_1) or (S_latissima_F_contig528_13027_1) or (S_latissima_F_contig171_4674_1).
Subsystem: hypotaurine degradation

- 4,4-dimethyl-5-α-cholesta-8,14,24-trien-3-β-ol + H+ + NADPH → 14-demethyllanosterol + NADP+ in the cytosol. 14-demethyllanosterol Δ14 reductase, encoded by (S_latissima_F_contig991_17621_1) or (S_latissima_F_contig570_13465_1).
Subsystem: sterol biosynthesis (methylotrophs)

- (7E,9E,11Z,14Z,18R,16E)-(5S,6S)-5,6-epoxyicosa-15-hydroxy-7,9,11,14,18-pentaenoate + H2O → resolvin E1 in the cytosol. RXN66-496, encoded by (S_latissima_F_contig37_10613_1) or (S_latissima_F_contig432_11691_1).
Subsystem: aspirin triggered resolvin E biosynthesis

- L-phenylalanine + dioxygen + a 5,6,7,8-tetrahydropteridine → L-tyrosine + a 4a-hydroxytetrahydropteridine in the cytosol. phenylalanine 4-monooxygenase, encoded by S_latissima_F_contig72_15067_1.
Subsystem: L-phenylalanine degradation I (aerobic)

- L-phenylalanine + dioxygen + a 5,6,7,8-tetrahydropteridine → L-tyrosine + a 4a-hydroxytetrahydropteridine in the cytosol. phenylalanine 4-monooxygenase, encoded by S_latissima_F_contig72_15067_1.
Subsystem: L-tyrosine biosynthesis IV

- (S)-nicotine + NADPH + dioxygen → trans-(S)-nicotine N1'-oxide + NADP+ + H2O in the cytosol. RXN66-81, encoded by (S_latissima_F_contig625_14057_1) or (S_latissima_F_contig28_8713_1) or (S_latissima_F_contig588_13622_1) or (S_latissima_F_contig1397_2919_1) or (S_latissima_F_contig968_17438_1) or (S_latissima_F_contig770_15556_1) or (S_latissima_F_contig588_13620_1) or (S_latissima_F_contig625_14058_1).
Subsystem: nicotine degradation IV

- 3,4-dihydroxyphenylacetaldehyde + NAD+ + H2O → 2 H+ + (3,4-dihydroxyphenyl)acetate + NADH in the cytosol. 3,4-Dihydroxyphenylacetaldehyde:NAD+ oxidoreductase, encoded by (S_latissima_F_contig288_8940_1 and S_latissima_F_contig1158_1272_1) or (S_latissima_F_contig914_16930_1 and S_latissima_F_contig914_16931_1) or (S_latissima_F_contig113_1071_1) or (S_latissima_F_contig376_10697_1) or (S_latissima_F_contig706_14903_1) or (S_latissima_F_contig68_14612_1).
Subsystem: aromatic biogenic amine degradation (bacteria)

- dioxygen + H+ + (indol-3-yl)pyruvate + NADPH → (indol-3-yl)acetate + CO2 + NADP+ + H2O in the cytosol. indole-3-pyruvate monooxygenase, encoded by (S_latissima_F_contig588_13620_1) or (S_latissima_F_contig588_13621_1).
Subsystem: indole-3-acetate biosynthesis I

- dioxygen + L-tryptophan → (indol-3-yl)acetamide + H2O + CO2 in the cytosol. L-Tryptophan:oxygen 2-oxidoreductase(decarboxylating), encoded by S_latissima_F_contig939_17119_1.
- (indol-3-yl)acetamide + H2O → (indol-3-yl)acetate + ammonium in the cytosol. Indole-3-acetamide amidohydrolase, encoded by (S_latissima_F_contig260_8140_1) or (S_latissima_F_contig5_12543_1) or (S_latissima_F_contig79_15800_1 and S_latissima_F_contig2088_6308_1).
Subsystem: indole-3-acetate biosynthesis III (bacteria)

- (indol-3-yl)acetamide + H2O → (indol-3-yl)acetate + ammonium in the cytosol. Indole-3-acetamide amidohydrolase, encoded by (S_latissima_F_contig260_8140_1) or (S_latissima_F_contig5_12543_1) or (S_latissima_F_contig79_15800_1 and S_latissima_F_contig2088_6308_1).
Subsystem: indole-3-acetate biosynthesis IV (bacteria)

- a very-long-chain fatty alcohol + a long-chain fatty acyl-CoA → a very-long-chain alcohol--long-chain acyl wax ester + CoA in the cytosol. RXNQT-4193, encoded by (S_latissima_F_contig57_13457_1) or (S_latissima_F_contig3258_9852_1) or (S_latissima_F_contig1125_1038_1) or (S_latissima_F_contig3353_10033_1 and S_latissima_F_contig201_6029_1) or (S_latissima_F_contig377_10724_1).
Subsystem: cuticular wax biosynthesis

- methylsalicylate + H2O → H+ + salicylate + methanol in the cytosol. RXNQT-4366, encoded by S_latissima_F_contig558_13297_1.
Subsystem: superpathway of methylsalicylate metabolism

- ATP + L-methionine + H2O → S-adenosyl-L-methionine + phosphate + diphosphate in the cytosol. ATP:L-methione S-adenosyltransferase, encoded by S_latissima_F_contig1532_3738_1.
Subsystem: S-adenosyl-L-methionine biosynthesis

- salicylate + dioxygen + NADH + 2 H+ → catechol + CO2 + H2O + NAD+ in the cytosol. salicylate,NADH:oxygen oxidoreductase (1-hydroxylating,, encoded by (S_latissima_F_contig159_4044_1) or (S_latissima_F_contig55_13217_1) or (S_latissima_F_contig109_726_1).
Subsystem: salicylate degradation I

- S-adenosyl-L-methionine + H+ → CO2 + S-adenosyl 3-(methylsulfanyl)propylamine in the cytosol. S-Adenosyl-L-methionine carboxy-lyase, encoded by (S_latissima_F_contig537_13099_1) or (S_latissima_F_contig110_844_1) or (S_latissima_F_contig1519_3636_1) or (S_latissima_F_contig110_844_1 and S_latissima_F_contig208_6282_1 and S_latissima_F_contig537_13099_1) or (S_latissima_F_contig82_16048_1) or (S_latissima_F_contig110_844_1 and S_latissima_F_contig208_6282_1).
- putrescine + S-adenosyl 3-(methylsulfanyl)propylamine ⇌ H+ + spermidine + S-methyl-5'-thioadenosine in the cytosol. S-Adenosylmethioninamine:putrescine 3-aminopropyltransferase, encoded by (S_latissima_F_contig2159_6597_1) or (S_latissima_F_contig1055_483_1) or (S_latissima_F_contig1816_5120_1).
Subsystem: spermidine biosynthesis I

- S-adenosyl-L-methionine + H+ → CO2 + S-adenosyl 3-(methylsulfanyl)propylamine in the cytosol. S-Adenosyl-L-methionine carboxy-lyase, encoded by (S_latissima_F_contig537_13099_1) or (S_latissima_F_contig110_844_1) or (S_latissima_F_contig1519_3636_1) or (S_latissima_F_contig110_844_1 and S_latissima_F_contig208_6282_1 and S_latissima_F_contig537_13099_1) or (S_latissima_F_contig82_16048_1) or (S_latissima_F_contig110_844_1 and S_latissima_F_contig208_6282_1).
- spermidine + S-adenosyl 3-(methylsulfanyl)propylamine → H+ + spermine + S-methyl-5'-thioadenosine in the cytosol. S-Adenosylmethioninamine:putrescine 3-aminopropyltransferase, encoded by (S_latissima_F_contig2159_6597_1) or (S_latissima_F_contig1816_5120_1).
Subsystem: spermine biosynthesis

- sarcosine + H2O + an oxidized electron-transfer flavoprotein + H+ → glycine + formaldehyde + a reduced electron-transfer flavoprotein in the cytosol. monomethylglycine dehydrogenase, encoded by S_latissima_F_contig381_10824_1.
Subsystem: creatinine degradation II

- D-sedoheptulose 1,7-bisphosphate ⇌ glycerone phosphate + D-erythrose 4-phosphate in the cytosol. Sedoheptulose 1,7-bisphosphate D-glyceraldehyde-3-phosphate-lyase, encoded by (S_latissima_F_contig1314_2396_1) or (S_latissima_F_contig849_16365_1) or (S_latissima_F_contig1816_5121_1) or (S_latissima_F_contig1931_5635_1) or (S_latissima_F_contig845_16328_1) or (S_latissima_F_contig233_7257_1) or (S_latissima_F_contig1022_201_1) or (S_latissima_F_contig1303_2305_1) or (S_latissima_F_contig504_12655_1) or (S_latissima_F_contig1303_2305_1 and S_latissima_F_contig1303_2304_1) or (S_latissima_F_contig504_12655_1 and S_latissima_F_contig1022_201_1) or (S_latissima_F_contig826_16117_1) or (S_latissima_F_contig1303_2304_1) or (S_latissima_F_contig1303_2306_1).
Subsystem: sedoheptulose bisphosphate bypass

- L-serine + acetyl-CoA → O-acetyl-L-serine + CoA in the cytosol. serine O-acetyltransferase, encoded by (S_latissima_F_contig1451_3294_1) or (S_latissima_F_contig1580_3992_1) or (S_latissima_F_contig110_867_1) or (S_latissima_F_contig1614_4193_1).
Subsystem: D-cycloserine biosynthesis

- L-serine + acetyl-CoA → O-acetyl-L-serine + CoA in the cytosol. serine O-acetyltransferase, encoded by (S_latissima_F_contig1451_3294_1) or (S_latissima_F_contig1580_3992_1) or (S_latissima_F_contig110_867_1) or (S_latissima_F_contig1614_4193_1).
Subsystem: N-3-oxalyl-L-2,3-diaminopropanoate biosynthesis

- sirohydrochlorin + Fe2+ → 2 H+ + siroheme in the cytosol. S-Adenosyl-L-methionine:uroporphyrin-III C-methyltransferase, encoded by S_latissima_F_contig244_7651_1.
Subsystem: siroheme biosynthesis

- spermidine + S-adenosyl 3-(methylsulfanyl)propylamine → H+ + spermine + S-methyl-5'-thioadenosine in the cytosol. S-Adenosylmethioninamine:putrescine 3-aminopropyltransferase, encoded by (S_latissima_F_contig2159_6597_1) or (S_latissima_F_contig1816_5120_1).
Subsystem: superpathway of polyamine biosynthesis II

- H+ + H2O + (S)-1-pyrroline-5-carboxylate ⇌ L-glutamate-5-semialdehyde in the cytosol. L-glutamate 5-semialdehyde dehydratase (spontaneous), no gene assigned.
Subsystem: indolmycin biosynthesis

- squalene + dioxygen + a reduced [NADPH-hemoprotein reductase] → (3S)-2,3-epoxy-2,3-dihydrosqualene + H2O + an oxidized [NADPH-hemoprotein reductase] in the cytosol. Squalene,hydrogen-donor:oxygen oxidoreductase (2,3-epoxidizing), encoded by S_latissima_F_contig1316_2401_1.
Subsystem: epoxysqualene biosynthesis

- succinate + CoA + ATP ⇌ ADP + phosphate + succinyl-CoA in the cytosol. Succinate:CoA ligase (ADP-forming), encoded by (S_latissima_F_contig628_14087_1) or (S_latissima_F_contig121_1636_1).
Subsystem: pyruvate fermentation to acetate VI

- a ubiquinone + succinate → a ubiquinol + fumarate in the cytosol. succinate dehydrogenase (irreversible), encoded by (S_latissima_F_contig178_4964_1) or (S_latissima_F_contig518_12859_1) or (S_latissima_F_contig1068_562_1) or (S_latissima_F_contig178_4963_1) or (S_latissima_F_contig849_16362_1).
Subsystem: succinate to cytochrome bd oxidase electron transfer

- a ubiquinone + succinate → a ubiquinol + fumarate in the cytosol. succinate dehydrogenase (irreversible), encoded by (S_latissima_F_contig178_4964_1) or (S_latissima_F_contig518_12859_1) or (S_latissima_F_contig1068_562_1) or (S_latissima_F_contig178_4963_1) or (S_latissima_F_contig849_16362_1).
Subsystem: succinate to cytochrome bo oxidase electron transfer

- succinate semialdehyde + H2O + NAD+ → succinate + NADH + 2 H+ in the cytosol. Succinate-semialdehyde:NAD+ oxidoreductase, encoded by S_latissima_F_contig1707_4655_1.
Subsystem: 4-aminobutanoate degradation IV

- succinate semialdehyde + H2O + NAD+ → succinate + NADH + 2 H+ in the cytosol. Succinate-semialdehyde:NAD+ oxidoreductase, encoded by S_latissima_F_contig1707_4655_1.
Subsystem: N-methylpyrrolidone degradation

- succinate semialdehyde + H2O + NAD+ → succinate + NADH + 2 H+ in the cytosol. Succinate-semialdehyde:NAD+ oxidoreductase, encoded by S_latissima_F_contig1707_4655_1.
Subsystem: 4-aminobutanoate degradation I

- succinate semialdehyde + NADP+ + H2O → succinate + NADPH + 2 H+ in the cytosol. Succinate-semialdehyde:NADP+ oxidoreductase, encoded by (S_latissima_F_contig1707_4655_1) or (S_latissima_F_contig1382_2837_1).
Subsystem: 4-aminobutanoate degradation II

- succinate semialdehyde + NADP+ + H2O → succinate + NADPH + 2 H+ in the cytosol. Succinate-semialdehyde:NADP+ oxidoreductase, encoded by (S_latissima_F_contig1707_4655_1) or (S_latissima_F_contig1382_2837_1).
Subsystem: 4-hydroxyphenylacetate degradation

- succinate semialdehyde + NADP+ + H2O → succinate + NADPH + 2 H+ in the cytosol. Succinate-semialdehyde:NADP+ oxidoreductase, encoded by (S_latissima_F_contig1707_4655_1) or (S_latissima_F_contig1382_2837_1).
Subsystem: nicotine degradation II (pyrrolidine pathway)

- ATP + H+ + sulfate ⇌ adenosine 5'-phosphosulfate + diphosphate in the cytosol. ATP:sulfate adenylyltransferase, encoded by (S_latissima_F_contig2078_6279_1) or (S_latissima_F_contig942_17170_1) or (S_latissima_F_contig1042_384_1) or (S_latissima_F_contig662_14385_1) or (S_latissima_F_contig2258_6959_1).
Subsystem: dissimilatory sulfate reduction I (to hydrogen sufide))

- ATP + H+ + sulfate ⇌ adenosine 5'-phosphosulfate + diphosphate in the cytosol. ATP:sulfate adenylyltransferase, encoded by (S_latissima_F_contig2078_6279_1) or (S_latissima_F_contig942_17170_1) or (S_latissima_F_contig1042_384_1) or (S_latissima_F_contig662_14385_1) or (S_latissima_F_contig2258_6959_1).
Subsystem: sulfite oxidation III

- ATP + H+ + sulfate ⇌ adenosine 5'-phosphosulfate + diphosphate in the cytosol. ATP:sulfate adenylyltransferase, encoded by (S_latissima_F_contig2078_6279_1) or (S_latissima_F_contig942_17170_1) or (S_latissima_F_contig1042_384_1) or (S_latissima_F_contig662_14385_1) or (S_latissima_F_contig2258_6959_1).
- sulfite + 6 a reduced ferredoxin [iron-sulfur] cluster + 8 H+ → hydrogen sulfide + 6 an oxidized ferredoxin [iron-sulfur] cluster + 3 H2O in the cytosol. SULFITE-REDUCTASE-FERREDOXIN-RXN, encoded by (S_latissima_F_contig489_12370_1) or (S_latissima_F_contig489_12369_1 and S_latissima_F_contig489_12370_1) or (S_latissima_F_contig489_12369_1).
Subsystem: assimilatory sulfate reduction II

- adenosine 5'-phosphosulfate + phosphate → sulfate + H+ + ADP in the cytosol. ADP:sulfate adenylyltransferase, encoded by S_latissima_F_contig139_2875_1.
Subsystem: sulfite oxidation II

- sulfite + dioxygen + H2O → hydrogen peroxide + sulfate in the cytosol. Sulfite:oxygen oxidoreductase, encoded by (S_latissima_F_contig159_4031_1) or (S_latissima_F_contig2554_8023_1).
Subsystem: sulfite oxidation IV

- lipid A disaccharide (E. coli) + ATP → lipid IVA (E. coli) + ADP + H+ in the cytosol. ATP:2,3,2',3'-tetrakis(3-hydroxytetradecanoyl)-D-glucosaminyl-beta-, encoded by S_latissima_F_contig967_17434_1.
- a (3R)-3-hydroxytetradecanoyl-[acp] + UDP-3-O-[(3R)-3-hydroxymyristoyl]-α-D-glucosamine → UDP-2-N,3-O-bis[(3R)-3-hydroxytetradecanoyl]-α-D-glucosamine + a soluble [acyl-carrier protein] + H+ in the cytosol. UDP-3-O-(3-hydroxymyristoyl)glucosamine acyltransferase, encoded by predicted_SJ13427_vs_S-latissima_F_contig1448.
Subsystem: lipid IVA biosynthesis

- ATP + 5-(2-hydroxyethyl)-4-methylthiazole → H+ + ADP + 4-methyl-5-(2-phosphooxyethyl)thiazole in the cytosol. ATP:4-methyl-5-(2-hydroxyethyl)-thiazole 2-phosphotransferase, encoded by S_latissima_F_contig653_14317_1.
- 4-methyl-5-(2-phosphooxyethyl)thiazole + 4-amino-2-methyl-5-(diphosphooxymethyl)pyrimidine + H+ → thiamine phosphate + diphosphate in the cytosol. 2-Methyl-4-amino-5-hydroxymethylpyrimidine-diphosphate:4-methyl-5-, encoded by (S_latissima_F_contig2020_6081_1) or (S_latissima_F_contig103_265_1).
Subsystem: thiamine salvage II

- 4-methyl-5-(2-phosphooxyethyl)thiazole + 4-amino-2-methyl-5-(diphosphooxymethyl)pyrimidine + H+ → thiamine phosphate + diphosphate in the cytosol. 2-Methyl-4-amino-5-hydroxymethylpyrimidine-diphosphate:4-methyl-5-, encoded by (S_latissima_F_contig2020_6081_1) or (S_latissima_F_contig103_265_1).
- thiamine + ATP → H+ + thiamine diphosphate + AMP in the cytosol. ATP:thiamin pyrophosphotransferase, encoded by (S_latissima_F_contig1006_67_1 and S_latissima_F_contig1006_68_1) or (S_latissima_F_contig664_14403_1).
Subsystem: thiamine diphosphate biosynthesis IV (eukaryotes)

- thiamine + ATP → H+ + thiamine diphosphate + AMP in the cytosol. ATP:thiamin pyrophosphotransferase, encoded by (S_latissima_F_contig1006_67_1 and S_latissima_F_contig1006_68_1) or (S_latissima_F_contig664_14403_1).
Subsystem: thiamine salvage III

- H2O + a 2,3,4-saturated fatty acyl CoA → a 2,3,4-saturated fatty acid + CoA + H+ in the cytosol. acyl-CoA hydrolase, encoded by (S_latissima_F_contig11_793_1) or (S_latissima_F_contig152_3644_1) or (S_latissima_F_contig152_3645_1) or (S_latissima_F_contig152_3645_1 and S_latissima_F_contig152_3644_1) or (S_latissima_F_contig708_14917_1) or (S_latissima_F_contig157_3939_1) or (S_latissima_F_contig133_2494_1).
Subsystem: acyl-CoA hydrolysis

- S-adenosyl-L-methionine + a thiol → S-adenosyl-L-homocysteine + a methyl thioether + H+ in the cytosol. S-adenosyl-L-methionine:thiol S-methyltransferase, encoded by predicted_P_fluviatile_contig18_3368_1_vs_S-latissima_F_contig1259;predicted_SJ09773_vs_S-latissima_F_contig1259.
Subsystem: sulfur volatiles biosynthesis

- an oxidized thioredoxin + NADPH + H+ → a reduced thioredoxin + NADP+ in the cytosol. thioredoxin-disulfide reductase, encoded by (S_latissima_F_contig3766_10716_1 and S_latissima_F_contig298_9165_1) or (S_latissima_F_contig1263_2009_1) or (S_latissima_F_contig274_8551_1) or (S_latissima_F_contig17_4551_1) or (S_latissima_F_contig3766_10716_1) or (S_latissima_F_contig207_6250_1) or (S_latissima_F_contig1039_354_1) or (S_latissima_F_contig122_1695_1) or (S_latissima_F_contig2304_7177_1) or (S_latissima_F_contig1598_4076_1) or (S_latissima_F_contig1757_4852_1) or (S_latissima_F_contig2363_7410_1) or (S_latissima_F_contig159_4047_1) or (S_latissima_F_contig2256_6957_1) or (S_latissima_F_contig706_14906_1) or (S_latissima_F_contig338_10102_1) or (S_latissima_F_contig118_1423_1) or (S_latissima_F_contig298_9165_1) or (S_latissima_F_contig352_10332_1) or (S_latissima_F_contig235_7336_1) or (S_latissima_F_contig2304_7177_1 and S_latissima_F_contig507_12684_1 and S_latissima_F_contig338_10102_1) or (S_latissima_F_contig167_4454_1) or (S_latissima_F_contig507_12684_1) or (S_latissima_F_contig2256_6957_1 and S_latissima_F_contig1951_5691_1) or (S_latissima_F_contig701_14870_1) or (S_latissima_F_contig45_11931_1) or (S_latissima_F_contig1245_1868_1) or (S_latissima_F_contig657_14332_1) or (S_latissima_F_contig570_13477_1) or (S_latissima_F_contig9_16793_1) or (S_latissima_F_contig994_17637_1) or (S_latissima_F_contig3766_10717_1).
Subsystem: thioredoxin pathway

- thiosulfate + hydrogen cyanide → sulfite + 2 H+ + thiocyanate in the cytosol. thiosulfate:cyanide sulfurtranserase, encoded by (S_latissima_F_contig1685_4507_1) or (S_latissima_F_contig523_12962_1) or (S_latissima_F_contig202_6064_1) or (S_latissima_F_contig439_11737_1) or (S_latissima_F_contig1685_4507_1 and S_latissima_F_contig439_11737_1) or (S_latissima_F_contig1460_3354_1) or (S_latissima_F_contig1071_605_1).
Subsystem: thiosulfate disproportionation IV (rhodanese)

- L-threonine → 2-oxobutanoate + ammonium in the cytosol. L-threonine ammonia-lyase, encoded by (S_latissima_F_contig299_9195_1) or (S_latissima_F_contig1759_4857_1) or (S_latissima_F_contig304_9353_1) or (S_latissima_F_contig307_9429_1) or (S_latissima_F_contig2488_7781_1).
Subsystem: L-threonine degradation V

- L-threonine ⇌ glycine + acetaldehyde in the cytosol. L-Threonine acetaldehyde-lyase, encoded by (S_latissima_F_contig766_15522_1 and S_latissima_F_contig914_16929_1) or (S_latissima_F_contig766_15522_1) or (S_latissima_F_contig914_16929_1).
Subsystem: L-threonine degradation IV

- L-threonine ⇌ glycine + acetaldehyde in the cytosol. L-Threonine acetaldehyde-lyase, encoded by (S_latissima_F_contig766_15522_1 and S_latissima_F_contig914_16929_1) or (S_latissima_F_contig766_15522_1) or (S_latissima_F_contig914_16929_1).
Subsystem: glycine biosynthesis IV

- (2E,6E)-farnesyl diphosphate + 3 3-methylbut-3-en-1-yl diphosphate → all-trans-hexaprenyl diphosphate + 3 diphosphate in the cytosol. Hexaprenyl-pyrophosphate-synthase, encoded by (S_latissima_F_contig2034_6129_1) or (S_latissima_F_contig239_7484_1) or (S_latissima_F_contig2034_6129_1 and S_latissima_F_contig239_7484_1) or (S_latissima_F_contig555_13283_1).
Subsystem: hexaprenyl diphosphate biosynthesis

- ATP [cytosol] + glucosyl-oleandomycin [cytosol] + H2O [cytosol] → ADP [cytosol] + glucosyl-oleandomycin [extracellular] + phosphate [cytosol] + H+ [cytosol]. ATP phosphohydrolase (steroid-exporting), encoded by (S_latissima_F_contig194_5655_1) or (S_latissima_F_contig970_17470_1) or (S_latissima_F_contig97_17453_1) or (S_latissima_F_contig273_8514_1).
Subsystem: oleandomycin activation/inactivation

- UDP-α-D-glucose + D-glucopyranose 6-phosphate → α,α-trehalose 6-phosphate + UDP + H+ in the cytosol. UDPglucose:D-glucose-6-phosphate 1-alpha-D-glucosyltransferase, encoded by (S_latissima_F_contig42_11425_1 and S_latissima_F_contig313_9567_1) or (S_latissima_F_contig955_17281_1) or (S_latissima_F_contig1355_2629_1) or (S_latissima_F_contig370_10636_1) or (S_latissima_F_contig394_11002_1) or (S_latissima_F_contig440_11782_1 and S_latissima_F_contig440_11783_1) or (S_latissima_F_contig1545_3798_1) or (S_latissima_F_contig1171_1345_1) or (S_latissima_F_contig440_11782_1) or (S_latissima_F_contig313_9567_1) or (S_latissima_F_contig2211_6823_1) or (S_latissima_F_contig42_11425_1) or (S_latissima_F_contig637_14178_1) or (S_latissima_F_contig2211_6822_1) or (S_latissima_F_contig1355_2630_1).
- α,α-trehalose 6-phosphate + H2O → α,α-trehalose + phosphate in the cytosol. Trehalose-6-phosphate phosphohydrolase, encoded by (S_latissima_F_contig42_11425_1 and S_latissima_F_contig313_9567_1) or (S_latissima_F_contig955_17281_1) or (S_latissima_F_contig1355_2629_1) or (S_latissima_F_contig370_10636_1) or (S_latissima_F_contig394_11002_1) or (S_latissima_F_contig440_11782_1 and S_latissima_F_contig440_11783_1) or (S_latissima_F_contig1545_3798_1) or (S_latissima_F_contig1171_1345_1) or (S_latissima_F_contig440_11782_1) or (S_latissima_F_contig313_9567_1) or (S_latissima_F_contig2211_6823_1) or (S_latissima_F_contig42_11425_1) or (S_latissima_F_contig637_14178_1) or (S_latissima_F_contig2211_6822_1) or (S_latissima_F_contig1355_2630_1).
Subsystem: trehalose biosynthesis I

- α,α-trehalose 6-phosphate + H2O → α,α-trehalose + phosphate in the cytosol. Trehalose-6-phosphate phosphohydrolase, encoded by (S_latissima_F_contig42_11425_1 and S_latissima_F_contig313_9567_1) or (S_latissima_F_contig955_17281_1) or (S_latissima_F_contig1355_2629_1) or (S_latissima_F_contig370_10636_1) or (S_latissima_F_contig394_11002_1) or (S_latissima_F_contig440_11782_1 and S_latissima_F_contig440_11783_1) or (S_latissima_F_contig1545_3798_1) or (S_latissima_F_contig1171_1345_1) or (S_latissima_F_contig440_11782_1) or (S_latissima_F_contig313_9567_1) or (S_latissima_F_contig2211_6823_1) or (S_latissima_F_contig42_11425_1) or (S_latissima_F_contig637_14178_1) or (S_latissima_F_contig2211_6822_1) or (S_latissima_F_contig1355_2630_1).
Subsystem: trehalose biosynthesis III

- tropine + NADP+ ⇌ tropinone + NADPH + H+ in the cytosol. pseudotropine:NADP+ 3-oxidoreductase, encoded by (S_latissima_F_contig475_12267_1) or (S_latissima_F_contig42_11434_1).
Subsystem: superpathway of hyoscyamine (atropine) and scopolamine biosynthesis

- tropine + NADP+ ⇌ tropinone + NADPH + H+ in the cytosol. pseudotropine:NADP+ 3-oxidoreductase, encoded by (S_latissima_F_contig475_12267_1) or (S_latissima_F_contig42_11434_1).
Subsystem: tropane alkaloids biosynthesis

- H+ + NADPH + tropinone → NADP+ + pseudotropine in the cytosol. pseudotropine:NADP+ 3-oxidoreductase, encoded by S_latissima_F_contig42_11434_1.
Subsystem: calystegine biosynthesis

- L-tryptophan + 2-oxoglutarate ⇌ (indol-3-yl)pyruvate + L-glutamate in the cytosol. L-Tryptophan:2-oxoglutarate aminotransferase, encoded by (S_latissima_F_contig1039_350_1) or (S_latissima_F_contig5_12527_1).
Subsystem: L-tryptophan degradation XIII (Stickland reaction)

- L-tryptophan + 2-oxoglutarate ⇌ (indol-3-yl)pyruvate + L-glutamate in the cytosol. L-Tryptophan:2-oxoglutarate aminotransferase, encoded by (S_latissima_F_contig1039_350_1) or (S_latissima_F_contig5_12527_1).
Subsystem: L-tryptophan degradation VIII (to tryptophol)

- L-tryptophan + 2-oxoglutarate ⇌ (indol-3-yl)pyruvate + L-glutamate in the cytosol. L-Tryptophan:2-oxoglutarate aminotransferase, encoded by (S_latissima_F_contig1039_350_1) or (S_latissima_F_contig5_12527_1).
Subsystem: L-tryptophan degradation IV (via indole-3-lactate)

- L-tryptophan + 2-oxoglutarate ⇌ (indol-3-yl)pyruvate + L-glutamate in the cytosol. L-Tryptophan:2-oxoglutarate aminotransferase, encoded by (S_latissima_F_contig1039_350_1) or (S_latissima_F_contig5_12527_1).
Subsystem: indole-3-acetate biosynthesis VI (bacteria)

- L-tyrosine + 2-oxoglutarate ⇌ 3-(4-hydroxyphenyl)pyruvate + L-glutamate in the cytosol. L-Tyrosine:2-oxoglutarate aminotransferase, encoded by (S_latissima_F_contig1039_350_1) or (S_latissima_F_contig273_8528_1 and S_latissima_F_contig273_8527_1) or (S_latissima_F_contig515_12822_1) or (S_latissima_F_contig5_12527_1).
Subsystem: L-tyrosine degradation V (Stickland reaction)

- L-tyrosine + 2-oxoglutarate ⇌ 3-(4-hydroxyphenyl)pyruvate + L-glutamate in the cytosol. L-Tyrosine:2-oxoglutarate aminotransferase, encoded by (S_latissima_F_contig1039_350_1) or (S_latissima_F_contig273_8528_1 and S_latissima_F_contig273_8527_1) or (S_latissima_F_contig515_12822_1) or (S_latissima_F_contig5_12527_1).
Subsystem: atromentin biosynthesis

- L-tyrosine + 2-oxoglutarate ⇌ 3-(4-hydroxyphenyl)pyruvate + L-glutamate in the cytosol. L-Tyrosine:2-oxoglutarate aminotransferase, encoded by (S_latissima_F_contig1039_350_1) or (S_latissima_F_contig273_8528_1 and S_latissima_F_contig273_8527_1) or (S_latissima_F_contig515_12822_1) or (S_latissima_F_contig5_12527_1).
Subsystem: 4-hydroxyphenylpyruvate biosynthesis

- L-tyrosine + 2-oxoglutarate ⇌ 3-(4-hydroxyphenyl)pyruvate + L-glutamate in the cytosol. L-Tyrosine:2-oxoglutarate aminotransferase, encoded by (S_latissima_F_contig1039_350_1) or (S_latissima_F_contig273_8528_1 and S_latissima_F_contig273_8527_1) or (S_latissima_F_contig515_12822_1) or (S_latissima_F_contig5_12527_1).
Subsystem: 4-hydroxybenzoate biosynthesis I (eukaryotes)

- L-tyrosine + 2-oxoglutarate ⇌ 3-(4-hydroxyphenyl)pyruvate + L-glutamate in the cytosol. L-Tyrosine:2-oxoglutarate aminotransferase, encoded by (S_latissima_F_contig1039_350_1) or (S_latissima_F_contig273_8528_1 and S_latissima_F_contig273_8527_1) or (S_latissima_F_contig515_12822_1) or (S_latissima_F_contig5_12527_1).
Subsystem: L-tyrosine degradation II

- L-tyrosine + 2-oxoglutarate ⇌ 3-(4-hydroxyphenyl)pyruvate + L-glutamate in the cytosol. L-Tyrosine:2-oxoglutarate aminotransferase, encoded by (S_latissima_F_contig1039_350_1) or (S_latissima_F_contig273_8528_1 and S_latissima_F_contig273_8527_1) or (S_latissima_F_contig515_12822_1) or (S_latissima_F_contig5_12527_1).
Subsystem: L-tyrosine degradation IV (to 4-methylphenol)

- L-tyrosine + H+ → tyramine + CO2 in the cytosol. L-Tyrosine carboxy-lyase, encoded by (S_latissima_F_contig2188_6707_1) or (S_latissima_F_contig261_8177_1) or (S_latissima_F_contig235_7340_1) or (S_latissima_F_contig235_7341_1) or (S_latissima_F_contig235_7340_1 and S_latissima_F_contig235_7341_1) or (S_latissima_F_contig755_15394_1).
Subsystem: (S)-reticuline biosynthesis II

- L-tyrosine + H+ → tyramine + CO2 in the cytosol. L-Tyrosine carboxy-lyase, encoded by (S_latissima_F_contig2188_6707_1) or (S_latissima_F_contig261_8177_1) or (S_latissima_F_contig235_7340_1) or (S_latissima_F_contig235_7341_1) or (S_latissima_F_contig235_7340_1 and S_latissima_F_contig235_7341_1) or (S_latissima_F_contig755_15394_1).
Subsystem: hydroxycinnamic acid tyramine amides biosynthesis

- L-tyrosine + H+ → tyramine + CO2 in the cytosol. L-Tyrosine carboxy-lyase, encoded by (S_latissima_F_contig2188_6707_1) or (S_latissima_F_contig261_8177_1) or (S_latissima_F_contig235_7340_1) or (S_latissima_F_contig235_7341_1) or (S_latissima_F_contig235_7340_1 and S_latissima_F_contig235_7341_1) or (S_latissima_F_contig755_15394_1).
Subsystem: Amaryllidacea alkaloids biosynthesis

- L-tyrosine + H+ → tyramine + CO2 in the cytosol. L-Tyrosine carboxy-lyase, encoded by (S_latissima_F_contig2188_6707_1) or (S_latissima_F_contig261_8177_1) or (S_latissima_F_contig235_7340_1) or (S_latissima_F_contig235_7341_1) or (S_latissima_F_contig235_7340_1 and S_latissima_F_contig235_7341_1) or (S_latissima_F_contig755_15394_1).
Subsystem: methanofuran biosynthesis

- L-tyrosine + H+ → tyramine + CO2 in the cytosol. L-Tyrosine carboxy-lyase, encoded by (S_latissima_F_contig2188_6707_1) or (S_latissima_F_contig261_8177_1) or (S_latissima_F_contig235_7340_1) or (S_latissima_F_contig235_7341_1) or (S_latissima_F_contig235_7340_1 and S_latissima_F_contig235_7341_1) or (S_latissima_F_contig755_15394_1).
Subsystem: octopamine biosynthesis

- UDP-β-L-arabinopyranose ⇌ UDP-α-D-xylose in the cytosol. UDP-arabinose 4-epimerase, encoded by (S_latissima_F_contig10_30_1) or (S_latissima_F_contig1920_5588_1) or (S_latissima_F_contig10_30_1 and S_latissima_F_contig1920_5588_1).
Subsystem: UDP-beta-L-arabinose biosynthesis I (from UDP-alpha-D-xylose)

- UDP-α-D-glucose → H2O + UDP-4-dehydro-6-deoxy-α-D-glucose in the cytosol. UDPglucose 4,6-hydro-lyase, encoded by (S_latissima_F_contig198_5819_1) or (S_latissima_F_contig718_15054_1).
Subsystem: UDP-beta-L-rhamnose biosynthesis

- UDP-α-D-glucuronate ⇌ UDP-α-D-galacturonate in the cytosol. UDPglucuronate 4-epimerase, encoded by (S_latissima_F_contig1868_5328_1 and S_latissima_F_contig238_7463_1 and S_latissima_F_contig2153_6578_1) or (S_latissima_F_contig10_30_1 and S_latissima_F_contig1920_5588_1) or (S_latissima_F_contig1868_5328_1 and S_latissima_F_contig2153_6578_1) or (S_latissima_F_contig238_7463_1).
Subsystem: UDP-alpha-D-galacturonate biosynthesis I (from UDP-D-glucuronate)

- UDP-α-D-glucuronate + H+ → UDP-α-D-xylose + CO2 in the cytosol. UDP-D-glucuronate carboxy-lyase, encoded by (S_latissima_F_contig63_14113_1) or (S_latissima_F_contig594_13709_1) or (S_latissima_F_contig653_14322_1) or (S_latissima_F_contig653_14322_1 and S_latissima_F_contig594_13709_1).
Subsystem: UDP-alpha-D-xylose biosynthesis

- UDP-N-acetyl-α-D-glucosamine ⇌ UDP-N-acetyl-α-D-mannosamine in the cytosol. UDP-N-acetylglucosamine 2-epimerase, encoded by S_latissima_F_contig2_5917_1.
Subsystem: Salmonella enterica serotype O:54 O antigen biosynthesis

- UDP-N-acetyl-α-D-glucosamine ⇌ UDP-N-acetyl-α-D-mannosamine in the cytosol. UDP-N-acetylglucosamine 2-epimerase, encoded by S_latissima_F_contig2_5917_1.
Subsystem: poly(glycerol phosphate) wall teichoic acid biosynthesis

- UDP-N-acetyl-α-D-glucosamine ⇌ UDP-N-acetyl-α-D-mannosamine in the cytosol. UDP-N-acetylglucosamine 2-epimerase, encoded by S_latissima_F_contig2_5917_1.
- UDP-N-acetyl-α-D-mannosamine + H2O + 2 NAD+ → 3 H+ + UDP-N-acetyl-α-D-mannosaminuronate + 2 NADH in the cytosol. UDPMANNACADEHYDROG-RXN, encoded by S_latissima_F_contig469_12178_1 and S_latissima_F_contig469_12184_1.
Subsystem: UDP-N-acetyl-alpha-D-mannosaminouronate biosynthesis

- UDP-N-acetyl-α-D-glucosamine ⇌ UDP-N-acetyl-α-D-mannosamine in the cytosol. UDP-N-acetylglucosamine 2-epimerase, encoded by S_latissima_F_contig2_5917_1.
Subsystem: Escherichia coli serotype O:1B/Salmonella enterica serotype O:42 O antigen biosynthesis

- UDP-N-acetyl-α-D-glucosamine ⇌ UDP-N-acetyl-α-D-mannosamine in the cytosol. UDP-N-acetylglucosamine 2-epimerase, encoded by S_latissima_F_contig2_5917_1.
Subsystem: poly(3-O-beta-D-glucopyranosyl-N-acetylgalactosamine 1-phosphate) wall teichoic acid biosynthesis

- UDP-N-acetyl-α-D-glucosamine ⇌ UDP-N-acetyl-α-D-mannosamine in the cytosol. UDP-N-acetylglucosamine 2-epimerase, encoded by S_latissima_F_contig2_5917_1.
Subsystem: Escherichia coli serotype O:85/Salmonella enterica serotype O:17 O antigen biosynthesis

- UDP-α-D-glucose ⇌ UDP-α-D-galactose in the cytosol. UDPglucose 4-epimerase, encoded by (S_latissima_F_contig10_30_1) or (S_latissima_F_contig1920_5588_1) or (S_latissima_F_contig10_30_1 and S_latissima_F_contig1920_5588_1) or (S_latissima_F_contig253_7941_1).
Subsystem: mycolyl-arabinogalactan-peptidoglycan complex biosynthesis

- UDP-α-D-glucose ⇌ UDP-α-D-galactose in the cytosol. UDPglucose 4-epimerase, encoded by (S_latissima_F_contig10_30_1) or (S_latissima_F_contig1920_5588_1) or (S_latissima_F_contig10_30_1 and S_latissima_F_contig1920_5588_1) or (S_latissima_F_contig253_7941_1).
Subsystem: UDP-alpha-D-galactose biosynthesis

- UDP-α-D-glucose ⇌ UDP-α-D-galactose in the cytosol. UDPglucose 4-epimerase, encoded by (S_latissima_F_contig10_30_1) or (S_latissima_F_contig1920_5588_1) or (S_latissima_F_contig10_30_1 and S_latissima_F_contig1920_5588_1) or (S_latissima_F_contig253_7941_1).
Subsystem: superpathway of UDP-glucose-derived O-antigen building blocks biosynthesis

- UDP-α-D-glucose ⇌ UDP-α-D-galactose in the cytosol. UDPglucose 4-epimerase, encoded by (S_latissima_F_contig10_30_1) or (S_latissima_F_contig1920_5588_1) or (S_latissima_F_contig10_30_1 and S_latissima_F_contig1920_5588_1) or (S_latissima_F_contig253_7941_1).
Subsystem: colanic acid building blocks biosynthesis

- UDP-N-acetyl-α-D-glucosamine + phosphoenolpyruvate → phosphate + UDP-N-acetyl-α-D-glucosamine-enolpyruvate in the cytosol. Phosphoenolpyruvate:UDP-N-acetyl-D-glucosamine, encoded by (S_latissima_F_contig169_4525_1) or (S_latissima_F_contig684_14665_1).
Subsystem: UDP-N-acetylmuramoyl-pentapeptide biosynthesis I (meso-diaminopimelate containing)

- UDP-N-acetyl-α-D-glucosamine + phosphoenolpyruvate → phosphate + UDP-N-acetyl-α-D-glucosamine-enolpyruvate in the cytosol. Phosphoenolpyruvate:UDP-N-acetyl-D-glucosamine, encoded by (S_latissima_F_contig169_4525_1) or (S_latissima_F_contig684_14665_1).
Subsystem: UDP-N-acetylmuramoyl-pentapeptide biosynthesis III (meso-diaminopimelate containing)

- UDP-N-acetyl-α-D-glucosamine + phosphoenolpyruvate → phosphate + UDP-N-acetyl-α-D-glucosamine-enolpyruvate in the cytosol. Phosphoenolpyruvate:UDP-N-acetyl-D-glucosamine, encoded by (S_latissima_F_contig169_4525_1) or (S_latissima_F_contig684_14665_1).
Subsystem: UDP-N-acetylmuramoyl-pentapeptide biosynthesis II (lysine-containing)